Or10h1
Organism: Mus musculus (translated from human by orthology)
Evidence: text mining, prediction, high-throughput screens or automatic expansion of pathway diagrams; not curated as such by hand
Identifier: A0PK55

Text-mined or predicted regulation:
- Transcription factors without a cited paper, each regulates transcription of Or10h1: Ctcf, Egr1, Hnf4a, Stat1, Tp53 [PAZAR, DoRothEA confidence D]